Organism: Mammaliicoccus stepanovicii. Proteins placed by automatic annotation (unreviewed entries).

Sub-pathway: 2-amino-4-hydroxy-6-hydroxymethyl-7,8-dihydropteridine diphosphate from 7,8-dihydroneopterin triphosphate
Step 3 of 4: dihydroneopterin aldolase (EC 4.1.2.25); 7,8-dihydroneopterin epimerase (EC 5.1.99.8). Genes: folB (SAMEA4384403_02362, A0A240AC34)
  7,8-dihydroneopterin = 6-hydroxymethyl-7,8-dihydropterin + glycolaldehyde [RHEA:10540]
  7,8-dihydroneopterin = 7,8-dihydromonapterin [RHEA:45328]
Step 4 of 4: 2-amino-4-hydroxy-6-hydroxymethyldihydropteridine diphosphokinase (EC 2.7.6.3). Genes: folK (SAMEA4384403_02361, A0A240AAX8)
  6-hydroxymethyl-7,8-dihydropterin + ATP = (7,8-dihydropterin-6-yl)methyl diphosphate + AMP + H(+) [RHEA:11412]

Sub-pathway: 7,8-dihydrofolate from 2-amino-4-hydroxy-6-hydroxymethyl-7,8-dihydropteridine diphosphate and 4-aminobenzoate
Step 1 of 2: dihydropteroate synthase (EC 2.5.1.15). Genes: folP (SAMEA4384403_02363, A0A240AAN4)
  (7,8-dihydropterin-6-yl)methyl diphosphate + 4-aminobenzoate = 7,8-dihydropteroate + diphosphate [RHEA:19949]

Sub-pathway: 5,6,7,8-tetrahydrofolate from 7,8-dihydrofolate
Step 1 of 1: dihydrofolate reductase (EC 1.5.1.3). Genes: dfrA (SAMEA4384403_01349, A0A239ZA09)
  (6S)-5,6,7,8-tetrahydrofolate + NADP(+) = 7,8-dihydrofolate + NADPH + H(+) [RHEA:15009]

Pathway: tetrahydrofolate biosynthesis (cofactor biosynthesis) in Mammaliicoccus stepanovicii.
